# Lysine biosynthesis - Cellulosimicrobium protaetiae
KEGG pathway cprt00300
Organism: Cellulosimicrobium protaetiae (Prokaryotes > Bacteria > Actinomycetota > Cellulosimicrobium)
The steps and any description are KEGG's general ones. This genome's genes are matched to them by orthology.
Class: Metabolism > Amino acid metabolism

Lysine biosynthesis, succinyl-DAP pathway, aspartate => lysine (module M00016, complete in this genome):
(1) L-Aspartate => 4-Phospho-L-aspartate. ATP + L-Aspartate <=> ADP + 4-Phospho-L-aspartate (R00480, EC 2.7.2.4). Catalysed by aspartate kinase: FIC82_005305.
(2) 4-Phospho-L-aspartate => L-Aspartate 4-semialdehyde. L-Aspartate 4-semialdehyde + Orthophosphate + NADP+ <=> 4-Phospho-L-aspartate + NADPH + H+ (R02291, EC 1.2.1.11). Catalysed by aspartate-semialdehyde dehydrogenase: FIC82_005310.
(3) L-Aspartate 4-semialdehyde => (2S,4S)-4-Hydroxy-2,3,4,5-tetrahydrodipicolinate. L-Aspartate 4-semialdehyde + Pyruvate <=> (2S,4S)-4-Hydroxy-2,3,4,5-tetrahydrodipicolinate + H2O (R10147, EC 4.3.3.7). Catalysed by 4-hydroxy-tetrahydrodipicolinate synthase: FIC82_001395, dapA (FIC82_002620), dapA (FIC82_013670), FIC82_008535.
(4) (2S,4S)-4-Hydroxy-2,3,4,5-tetrahydrodipicolinate => 2,3,4,5-Tetrahydrodipicolinate. 2,3,4,5-Tetrahydrodipicolinate + NAD+ + H2O <=> (2S,4S)-4-Hydroxy-2,3,4,5-tetrahydrodipicolinate + NADH + H+ (R04198, EC 1.17.1.8). Catalysed by 4-hydroxy-tetrahydrodipicolinate reductase: FIC82_013710. Alternatively: 2,3,4,5-Tetrahydrodipicolinate + NADP+ + H2O <=> (2S,4S)-4-Hydroxy-2,3,4,5-tetrahydrodipicolinate + NADPH + H+ (R04199, EC 1.17.1.8). Catalysed by 4-hydroxy-tetrahydrodipicolinate reductase: FIC82_013710.
(5) 2,3,4,5-Tetrahydrodipicolinate => N-Succinyl-2-L-amino-6-oxoheptanedioate. Succinyl-CoA + 2,3,4,5-Tetrahydrodipicolinate + H2O <=> CoA + N-Succinyl-2-L-amino-6-oxoheptanedioate (R04365, EC 2.3.1.117). Catalysed by 2,3,4,5-tetrahydropyridine-2,6-dicarboxylate N-succinyltransferase: dapD (FIC82_015160).
(6) N-Succinyl-2-L-amino-6-oxoheptanedioate <=> N-Succinyl-LL-2,6-diaminoheptanedioate. N-Succinyl-LL-2,6-diaminoheptanedioate + 2-Oxoglutarate <=> N-Succinyl-2-L-amino-6-oxoheptanedioate + L-Glutamate (R04475, EC 2.6.1.17). Catalysed by acetylornithine/N-succinyldiaminopimelate aminotransferase: FIC82_013115; N-succinyldiaminopimelate aminotransferase: FIC82_014800.
(7) N-Succinyl-LL-2,6-diaminoheptanedioate => LL-2,6-Diaminoheptanedioate. N-Succinyl-LL-2,6-diaminoheptanedioate + H2O <=> Succinate + LL-2,6-Diaminoheptanedioate (R02734, EC 3.5.1.18). Catalysed by succinyl-diaminopimelate desuccinylase: FIC82_015155.
(8) LL-2,6-Diaminoheptanedioate <=> meso-2,6-Diaminoheptanedioate (R02735, EC 5.1.1.7). Catalysed by diaminopimelate epimerase: FIC82_013525.
(9) meso-2,6-Diaminoheptanedioate => L-Lysine. meso-2,6-Diaminoheptanedioate <=> L-Lysine + CO2 (R00451, EC 4.1.1.20). Catalysed by diaminopimelate decarboxylase: FIC82_001595, lysA (FIC82_008100).

Further reactions:
  2-Oxoadipate <=> L-2-Aminoadipate. L-2-Aminoadipate + 2-Oxoglutarate <=> 2-Oxoadipate + L-Glutamate (R01939, EC 2.6.1.39). Catalysed by 2-aminoadipate transaminase: FIC82_002230.
  meso-2,6-Diaminoheptanedioate => UDP-N-acetylmuramoyl-L-alanyl-gamma-D-glutamyl-meso-2,6-diaminopimelate. ATP + UDP-N-acetylmuramoyl-L-alanyl-D-glutamate + meso-2,6-Diaminoheptanedioate <=> ADP + Orthophosphate + UDP-N-acetylmuramoyl-L-alanyl-gamma-D-glutamyl-meso-2,6-diaminopimelate (R02788, EC 6.3.2.13). Catalysed by UDP-N-acetylmuramoyl-L-alanyl-D-glutamate--2,6-diaminopimelate ligase: FIC82_013380.
  UDP-N-acetylmuramoyl-L-alanyl-gamma-D-glutamyl-meso-2,6-diaminopimelate => UDP-N-acetylmuramoyl-L-alanyl-D-glutamyl-6-carboxy-L-lysyl-D-alanyl-D-alanine. ATP + UDP-N-acetylmuramoyl-L-alanyl-gamma-D-glutamyl-meso-2,6-diaminopimelate + D-Alanyl-D-alanine <=> ADP + Orthophosphate + UDP-N-acetylmuramoyl-L-alanyl-D-glutamyl-6-carboxy-L-lysyl-D-alanyl-D-alanine (R04617, EC 6.3.2.10). Catalysed by UDP-N-acetylmuramoyl-tripeptide--D-alanyl-D-alanine ligase: FIC82_013375.
  L-Homoserine <=> L-Aspartate 4-semialdehyde. L-Homoserine + NAD+ <=> L-Aspartate 4-semialdehyde + NADH + H+ (R01773, EC 1.1.1.3). Catalysed by homoserine dehydrogenase: FIC82_008105.
  L-Homoserine <=> L-Aspartate 4-semialdehyde. L-Homoserine + NADP+ <=> L-Aspartate 4-semialdehyde + NADPH + H+ (R01775, EC 1.1.1.3). Catalysed by homoserine dehydrogenase: FIC82_008105.

Modules complete in this genome:
  Lysine biosynthesis, succinyl-DAP pathway, aspartate => lysine (M00016)
